MapMan bin: Carbohydrate metabolism > starch metabolism > biosynthesis > ISA1-ISA2 isoamylase-type starch debranching complex > component ISA2
Species: Carpinus fangiana
Database: MapMan bin assignment (PLAZA 5.0)
Identifier: 3.2.2.6.2
Parent bin: Carbohydrate metabolism > starch metabolism > biosynthesis > ISA1-ISA2 isoamylase-type starch debranching complex

Genes assigned to this bin (1):
- Cfa006105
